Ethylene biosynthesis and signaling

Organism: Vigna radiata
Source: Plant Reactome R-VRA-5225808

Inferred computationally, by protein orthology, from the curated rice pathway; names of forms and residue numbers follow that pathway's proteins.

Parent pathway: Hormone signaling, transport, and metabolism
Sub-pathways:
- Ethylene biosynthesis from methionine
- Ethylene mediated signaling

Genes (sub-pathways included) (12): LOC106754157, LOC106754159, LOC106756270, LOC106759016, LOC106760450, LOC106766638, LOC106772158, LOC106772500, LOC106773917, LOC106776177, LOC106777325, VRACS7